Protein glycosylation in Xenopus tropicalis

Class: Protein modification. Proteins placed by automatic annotation (unreviewed entries).

Member: alpha-1,3-mannosyl-glycoprotein 2-beta-N-acetylglucosaminyltransferase (EC 2.4.1.101). Genes: mgat1 (Q5M7Q5)
  N(4)-(alpha-D-Man-(1->3)-[alpha-D-Man-(1->3)-[alpha-D-Man-(1->6)]-alpha-D-Man-(1->6)]-beta-D-Man-(1->4)-beta-D-GlcNAc-(1->4)-beta-D-GlcNAc)-L-asparaginyl-[protein] (N-glucan mannose isomer 5A1,2) + UDP-N-acetyl-alpha-D-glucosamine = N(4)-{beta-D-GlcNAc-(1->2)-alpha-D-Man-(1->3)-[alpha-D-Man-(1->3)-[alpha-D-Man-(1->6)]-alpha-D-Man-(1->6)]-beta-D-Man-(1->4)-beta-D-GlcNAc-(1->4)-beta-D-GlcNAc}-L-asparaginyl-[protein] + UDP + H(+) [RHEA:11456]
Member: UDP-N-acetylglucosamine--dolichyl-phosphate N-acetylglucosaminephosphotransferase (EC 2.7.8.15). Genes: dpagt1 (F6ZLM0)
  a di-trans,poly-cis-dolichyl phosphate + UDP-N-acetyl-alpha-D-glucosamine = an N-acetyl-alpha-D-glucosaminyl-diphospho-di-trans,poly-cis-dolichol + UMP [RHEA:13289]
Member: dolichyldiphosphatase (EC 3.6.1.43). Genes: dolpp1 (TGas023n06.1-001, Q28F14)
  a di-trans,poly-cis-dolichyl diphosphate + H2O = a di-trans,poly-cis-dolichyl phosphate + phosphate + H(+) [RHEA:14385]
Member: xylosylprotein 4-beta-galactosyltransferase (EC 2.4.1.133). Genes: b4galt7 (B0BM74)
  3-O-(beta-D-xylosyl)-L-seryl-[protein] + UDP-alpha-D-galactose = 3-O-(beta-D-galactosyl-(1->4)-beta-D-xylosyl)-L-seryl-[protein] + UDP + H(+) [RHEA:15297]
Member: N-acetylgalactosaminide beta-1,3-galactosyltransferase (EC 2.4.1.122). Genes: LOC100486174 (F7ALQ4), c1galt1 (A0A1B8Y7C6), XB5871033 (A0A6I8Q7F2), LOC100486323 (A0A6I8QAK2), LOC100485879 (A0A8J0QJ06), LOC100486030 (A0A8J0QMJ9)
  an N-acetyl-alpha-D-galactosaminyl derivative + UDP-alpha-D-galactose = a beta-D-galactosyl-(1->3)-N-acetyl-alpha-D-galactosaminyl derivative + UDP + H(+) [RHEA:15621]
Member: alpha-1,6-mannosyl-glycoprotein 6-beta-N-acetylglucosaminyltransferase (EC 2.4.1.155). Genes: mgat5 (B1H342), mgat5b (F6RM62)
  N(4)-{beta-D-GlcNAc-(1->2)-[beta-D-GlcNAc-(1->4)]-alpha-D-Man-(1->3)-[beta-D-GlcNAc-(1->2)-alpha-D-Man-(1->6)]-beta-D-Man-(1->4)-beta-D-GlcNAc-(1->4)-beta-D-GlcNAc}-L-asparaginyl-[protein] + UDP-N-acetyl-alpha-D-glucosamine = N(4)-{beta-D-GlcNAc-(1->2)-[beta-D-GlcNAc-(1->4)]-alpha-D-Man-(1->3)-[beta-D-GlcNAc-(1->2)-[beta-D-GlcNAc-(1->6)]-alpha-D-Man-(1->6)]-beta-D-Man-(1->4)-beta-D-GlcNAc-(1->4)-beta-D-GlcNAc}-L-asparaginyl-[protein] + UDP + H(+) [RHEA:16921]
Member: dolichyl-phosphate-mannose--protein mannosyltransferase (EC 2.4.1.109). Genes: pomt2 (A0A8J0R432)
  a di-trans,poly-cis-dolichyl beta-D-mannosyl phosphate + L-seryl-[protein] = 3-O-(alpha-D-mannosyl)-L-seryl-[protein] + a di-trans,poly-cis-dolichyl phosphate + H(+) [RHEA:17377]
  a di-trans,poly-cis-dolichyl beta-D-mannosyl phosphate + L-threonyl-[protein] = 3-O-(alpha-D-mannosyl)-L-threonyl-[protein] + a di-trans,poly-cis-dolichyl phosphate + H(+) [RHEA:53396]
Member: N-acetyllactosamine synthase (EC 2.4.1.90). Genes: b4galt1 (B1H2Z5), b4galt2 (F6WFM7), b4galt4 (F7DS43), TGas115g12.1-001 (Q28BW6), b4galt1.2 (TNeu062k20.1-001, Q28IP2), b4galt3l1 (Q6DIT3), b4galt3l2 (A0A803JDZ6), b4galt1l (A0A8J0QUC3)
  N-acetyl-D-glucosamine + UDP-alpha-D-galactose = beta-D-galactosyl-(1->4)-N-acetyl-D-glucosamine + UDP + H(+) [RHEA:17745]
Member: N-acetyllactosamine synthase (EC 2.4.1.90); neolactotriaosylceramide beta-1,4-galactosyltransferase (EC 2.4.1.275); beta-N-acetylglucosaminylglycopeptide beta-1,4-galactosyltransferase (EC 2.4.1.38). Genes: b4galt3 (A0A803JMC1), LOC116406683 (A0A8J1INL5)
  N-acetyl-D-glucosamine + UDP-alpha-D-galactose = beta-D-galactosyl-(1->4)-N-acetyl-D-glucosamine + UDP + H(+) [RHEA:17745]
  a beta-D-GlcNAc-(1->3)-beta-D-Gal-(1->4)-beta-D-Glc-(1<->1)-Cer(d18:1(4E)) + UDP-alpha-D-galactose = a neolactoside nLc4Cer(d18:1(4E)) + UDP + H(+) [RHEA:31499]
  an N-acetyl-beta-D-glucosaminyl derivative + UDP-alpha-D-galactose = a beta-D-galactosyl-(1->4)-N-acetyl-beta-D-glucosaminyl derivative + UDP + H(+) [RHEA:22932]
  a neolactoside IV(3)-beta-GlcNAc-nLc4Cer + UDP-alpha-D-galactose = a neolactoside nLc6Cer + UDP + H(+) [RHEA:62548]
  a beta-D-glucosylceramide + UDP-alpha-D-galactose = a beta-D-galactosyl-(1->4)-beta-D-glucosyl-(1<->1)-ceramide + UDP + H(+) [RHEA:62552]
Member: dolichyl-phosphate beta-D-mannosyltransferase (EC 2.4.1.83). Genes: dpm1 (Q5M793)
  a di-trans,poly-cis-dolichyl phosphate + GDP-alpha-D-mannose = a di-trans,poly-cis-dolichyl beta-D-mannosyl phosphate + GDP [RHEA:21184]
Member: dolichyl-diphosphooligosaccharide--protein glycotransferase (EC 2.4.99.18). Genes: stt3a (TNeu111d10.1-001, Q6NX25), stt3b (A0A6I8Q2Q6)
  a di-trans,poly-cis-dolichyl diphosphooligosaccharide + L-asparaginyl-[protein] = N(4)-(oligosaccharide-(1->4)-N-acetyl-beta-D-glucosaminyl-(1->4)-N-acetyl-beta-D-glucosaminyl)-L-asparaginyl-[protein] + a di-trans,poly-cis-dolichyl diphosphate + H(+) [RHEA:22980]
Member: galactosylgalactosylxylosylprotein 3-beta-glucuronosyltransferase (EC 2.4.1.135). Genes: b3gat1 (A4IGU2), b3gat3 (F6WKR0), b3gat1l (F7DRX3), b3gat2 (Q599J8)
  3-O-(beta-D-galactosyl-(1->3)-beta-D-galactosyl-(1->4)-beta-D-xylosyl)-L-seryl-[protein] + UDP-alpha-D-glucuronate = 3-O-(beta-D-GlcA-(1->3)-beta-D-Gal-(1->3)-beta-D-Gal-(1->4)-beta-D-Xyl)-L-seryl-[protein] + UDP + H(+) [RHEA:24168]
Member: GDP-Man:Man2GlcNAc2-PP-dolichol alpha-1,6-mannosyltransferase (EC 2.4.1.257); GDP-Man:Man1GlcNAc2-PP-dolichol alpha-1,3-mannosyltransferase (EC 2.4.1.132). Genes: alg2 (A0A803KL01)
  an alpha-D-Man-(1->3)-beta-D-Man-(1->4)-beta-D-GlcNAc-(1->4)-alpha-D-GlcNAc-diphospho-di-trans,poly-cis-dolichol + GDP-alpha-D-mannose = an alpha-D-Man-(1->3)-[alpha-D-Man-(1->6)]-beta-D-Man-(1->4)-beta-D-GlcNAc-(1->4)-alpha-D-GlcNAc-diphospho-di-trans,poly-cis-dolichol + GDP + H(+) [RHEA:29519]
  a beta-D-Man-(1->4)-beta-D-GlcNAc-(1->4)-alpha-D-GlcNAc-diphospho-di-trans,poly-cis-dolichol + GDP-alpha-D-mannose = an alpha-D-Man-(1->3)-beta-D-Man-(1->4)-beta-D-GlcNAc-(1->4)-alpha-D-GlcNAc-diphospho-di-trans,poly-cis-dolichol + GDP + H(+) [RHEA:29515]
  a beta-D-Man-(1->4)-beta-D-GlcNAc-(1->4)-alpha-D-GlcNAc-diphospho-di-trans,poly-cis-dolichol + GDP-alpha-D-mannose = an alpha-D-Man-(1->6)-beta-D-Man-(1->4)-beta-D-GlcNAc-(1->4)-alpha-D-GlcNAc-diphospho-di-trans,poly-cis-dolichol + GDP + H(+) [RHEA:79023]
  an alpha-D-Man-(1->6)-beta-D-Man-(1->4)-beta-D-GlcNAc-(1->4)-alpha-D-GlcNAc-diphospho-di-trans,poly-cis-dolichol + GDP-alpha-D-mannose = an alpha-D-Man-(1->3)-[alpha-D-Man-(1->6)]-beta-D-Man-(1->4)-beta-D-GlcNAc-(1->4)-alpha-D-GlcNAc-diphospho-di-trans,poly-cis-dolichol + GDP + H(+) [RHEA:79027]
Member: dolichyl-P-Man:Man5GlcNAc2-PP-dolichol alpha-1,3-mannosyltransferase (EC 2.4.1.258). Genes: alg3 (F7CSE1)
  an alpha-D-Man-(1->2)-alpha-D-Man-(1->2)-alpha-D-Man-(1->3)-[alpha-D-Man-(1->6)]-beta-D-Man-(1->4)-beta-D-GlcNAc-(1->4)-alpha-D-GlcNAc-diphospho-di-trans,poly-cis-dolichol + a di-trans,poly-cis-dolichyl beta-D-mannosyl phosphate = an alpha-D-Man-(1->2)-alpha-D-Man-(1->2)-alpha-D-Man-(1->3)-[alpha-D-Man-(1->3)-alpha-D-Man-(1->6)]-beta-D-Man-(1->4)-beta-D-GlcNAc-(1->4)-alpha-D-GlcNAc-diphospho-di-trans,poly-cis-dolichol + a di-trans,poly-cis-dolichyl phosphate + H(+) [RHEA:29527]
Member: dolichyl-P-Man:Man7GlcNAc2-PP-dolichol alpha-1,6-mannosyltransferase (EC 2.4.1.260). Genes: alg12 (A9JTW2)
  an alpha-D-Man-(1->2)-alpha-D-Man-(1->2)-alpha-D-Man-(1->3)-[alpha-D-Man-(1->2)-alpha-D-Man-(1->3)-alpha-D-Man-(1->6)]-beta-D-Man-(1->4)-beta-D-GlcNAc-(1->4)-alpha-D-GlcNAc-diphospho-di-trans,poly-cis-dolichol + a di-trans,poly-cis-dolichyl beta-D-mannosyl phosphate = an alpha-D-Man-(1->2)-alpha-D-Man-(1->2)-alpha-D-Man-(1->3)-[alpha-D-Man-(1->2)-alpha-D-Man-(1->3)-[alpha-D-Man-(1->6)]-alpha-D-Man-(1->6)]-beta-D-Man-(1->4)-beta-D-GlcNAc-(1->4)-alpha-D-GlcNAc-diphospho-di-trans,poly-cis-dolichol + a di-trans,poly-cis-dolichyl phosphate + H(+) [RHEA:29535]
Member: dolichyl-P-Glc:Man9GlcNAc2-PP-dolichol alpha-1,3-glucosyltransferase (EC 2.4.1.267). Genes: alg6 (TEgg035c15.1-001, Q5I096)
  an alpha-D-Man-(1->2)-alpha-D-Man-(1->2)-alpha-D-Man-(1->3)-[alpha-D-Man-(1->2)-alpha-D-Man-(1->3)-[alpha-D-Man-(1->2)-alpha-D-Man-(1->6)]-alpha-D-Man-(1->6)]-beta-D-Man-(1->4)-beta-D-GlcNAc-(1->4)-alpha-D-GlcNAc-diphospho-di-trans,poly-cis-dolichol + a di-trans,poly-cis-dolichyl beta-D-glucosyl phosphate = an alpha-D-Glc-(1->3)-alpha-D-Man-(1->2)-alpha-D-Man-(1->2)-alpha-D-Man-(1->3)-[alpha-D-Man-(1->2)-alpha-D-Man-(1->3)-[alpha-D-Man-(1->2)-alpha-D-Man-(1->6)]-alpha-D-Man-(1->6)]-beta-D-Man-(1->4)-beta-D-GlcNAc-(1->4)-alpha-D-GlcNAc-diphospho-di-trans,poly-cis-dolichol + a di-trans,poly-cis-dolichyl phosphate + H(+) [RHEA:30635]
Member: glucosylceramide beta-1,4-galactosyltransferase (EC 2.4.1.274). Genes: b4galt5 (B7ZT60), b4galt6 (TEgg010j11.1-001, Q28CK7), b4galt5 (TEgg100a08.1-001, Q28GV5), b4galt6 (A0A8J0T3W9)
  a beta-D-glucosyl-(1<->1')-N-acylsphing-4-enine + UDP-alpha-D-galactose = a beta-D-Gal-(1->4)-beta-D-Glc-(1<->1)-Cer(d18:1(4E)) + UDP + H(+) [RHEA:31495]
Member: protein O-mannose beta-1,4-N-acetylglucosaminyltransferase (EC 2.4.1.312). Genes: pomgnt2 (A0A8J1JMT6)
  3-O-(alpha-D-mannosyl)-L-threonyl-[protein] + UDP-N-acetyl-alpha-D-glucosamine = 3-O-(N-acetyl-beta-D-glucosaminyl-(1->4)-alpha-D-mannosyl)-L-threonyl-[protein] + UDP + H(+) [RHEA:37663]
Member. Genes: LOC100170600 (B3DM36), b4gat1 (A0A803J9E3)
  3-O-[beta-D-Xyl-(1->4)-Rib-ol-P-Rib-ol-P-3-beta-D-GalNAc-(1->3)-beta-D-GlcNAc-(1->4)-(O-6-P-alpha-D-Man)]-Thr-[protein] + UDP-alpha-D-glucuronate = 3-O-[beta-D-GlcA-(1->3)-beta-D-Xyl-(1->4)-Rib-ol-P-Rib-ol-P-3-beta-D-GalNAc-(1->3)-beta-D-GlcNAc-(1->4)-(O-6-P-alpha-D-Man)]-Thr-[protein] + UDP + H(+) [RHEA:46860]
Member. Genes: LOC100487812 (F6U6D7), fut1 (Q6EV72), fut2 (A0A803JXJ2), LOC100497569 (A0A8J0QWL6)
  a ganglioside GM1 + GDP-beta-L-fucose = a ganglioside Fuc-GM1 + GDP + H(+) [RHEA:48292]
Member: polypeptide N-acetylgalactosaminyltransferase (EC 2.4.1.41). Genes: galntl6 (F7AN95), galnt10 (Q0IIR5), galnt14 (Q0V9M3), galnt16 (TGas071o13.1-001, Q28CC6), galnt3 (A0A6I8QZT5), galnt6 (A0A6I8RT47), galnt2 (A0A6I8S415), galnt6.3 (A0A803KAX7), galnt6.2 (A0A8J1J8Q1), galnt11 (A0A8J1JMR8)
  L-threonyl-[protein] + UDP-N-acetyl-alpha-D-galactosamine = a 3-O-[N-acetyl-alpha-D-galactosaminyl]-L-threonyl-[protein] + UDP + H(+) [RHEA:52424]
  L-seryl-[protein] + UDP-N-acetyl-alpha-D-galactosamine = a 3-O-[N-acetyl-alpha-D-galactosaminyl]-L-seryl-[protein] + UDP + H(+) [RHEA:23956]
Member: ditrans,polycis-polyprenyl diphosphate synthase [(2E,6E)-farnesyl diphosphate specific] (EC 2.5.1.87). Genes: LOC548844 (Q0V9J2), nus1 (A0A8J0PHK9)
  n isopentenyl diphosphate + (2E,6E)-farnesyl diphosphate = a di-trans,poly-cis-polyprenyl diphosphate + n diphosphate [RHEA:53008]
Member: dolichyl-phosphate-mannose--protein mannosyltransferase (EC 2.4.1.109). Genes: pomt1 (F6YEH0), pomt2 (A0A6I8QLH7)
  a di-trans,poly-cis-dolichyl beta-D-mannosyl phosphate + L-threonyl-[protein] = 3-O-(alpha-D-mannosyl)-L-threonyl-[protein] + a di-trans,poly-cis-dolichyl phosphate + H(+) [RHEA:53396]
  a di-trans,poly-cis-dolichyl beta-D-mannosyl phosphate + L-seryl-[protein] = 3-O-(alpha-D-mannosyl)-L-seryl-[protein] + a di-trans,poly-cis-dolichyl phosphate + H(+) [RHEA:17377]
Member: D-ribitol-5-phosphate cytidylyltransferase (EC 2.7.7.40). Genes: crppa (A0A8J1JMY0)
  D-ribulose 5-phosphate + CTP + H(+) = CDP-D-ribulose + diphosphate [RHEA:53612]
  D-ribose 5-phosphate + CTP + H(+) = CDP-D-ribose + diphosphate [RHEA:53872]
  D-ribitol 5-phosphate + CTP + H(+) = CDP-L-ribitol + diphosphate [RHEA:12456]
Member: D-ribitol-5-phosphate cytidylyltransferase (EC 2.7.7.40). Genes: crppa (A0A8J1JQC5)
  D-ribose 5-phosphate + CTP + H(+) = CDP-D-ribose + diphosphate [RHEA:53872]
  D-ribitol 5-phosphate + CTP + H(+) = CDP-L-ribitol + diphosphate [RHEA:12456]
  D-ribulose 5-phosphate + CTP + H(+) = CDP-D-ribulose + diphosphate [RHEA:53612]
Member. Genes: pomgnt1 (F7D9W4)
  3-O-(alpha-D-mannosyl)-L-threonyl-[protein] + UDP-N-acetyl-alpha-D-glucosamine = 3-O-(N-acetyl-beta-D-glucosaminyl-(1->2)-alpha-D-mannosyl)-L-threonyl-[protein] + UDP + H(+) [RHEA:54128]
Member. Genes: LOC100127585 (A8E4W7), fut6.2 (F6SLM0), fut7 (Q49ME6), fut3 (Q6EV11), Q6WNG2, fut6 (A0A6I8PJR0), fut5 (A0A6I8Q647), LOC100498016 (A0A8J1IQV3), LOC100497863 (A0A8J1IR08)
  an N-acetyl-alpha-neuraminyl-(2->3)-beta-D-galactosyl-(1->4)-N-acetyl-beta-D-glucosaminyl derivative + GDP-beta-L-fucose = an alpha-Neu5Ac-(2->3)-beta-D-Gal-(1->4)-[alpha-L-Fuc-(1->3)]-beta-D-GlcNAc derivative + GDP + H(+) [RHEA:56076]
Member: 4-galactosyl-N-acetylglucosaminide 3-alpha-L-fucosyltransferase (EC 2.4.1.152). Genes: fut9 (A0A803K136)
  an N-acetyl-alpha-neuraminyl-(2->3)-beta-D-galactosyl-(1->4)-N-acetyl-beta-D-glucosaminyl derivative + GDP-beta-L-fucose = an alpha-Neu5Ac-(2->3)-beta-D-Gal-(1->4)-[alpha-L-Fuc-(1->3)]-beta-D-GlcNAc derivative + GDP + H(+) [RHEA:56076]
  a beta-D-galactosyl-(1->4)-N-acetyl-beta-D-glucosaminyl derivative + GDP-beta-L-fucose = a beta-D-galactosyl-(1->4)-[alpha-L-fucosyl-(1->3)]-N-acetyl-beta-D-glucosaminyl derivative + GDP + H(+) [RHEA:14257]
  a neolactoside nLc4Cer + GDP-beta-L-fucose = a neolactoside III(3)-alpha-Fuc-nLc4Cer + GDP + H(+) [RHEA:48376]
  an alpha-Neu5Ac-(2->3)-beta-D-Gal-(1->4)-beta-D-GlcNAc-(1->3)-beta-D-Gal-(1->4)-beta-D-GlcNAc derivative + GDP-beta-L-fucose = an alpha-Neu5Ac-(2->3)-beta-D-Gal-(1->4)-beta-D-GlcNAc-(1->3)-beta-D-Gal-(1->4)-[alpha-L-Fuc-(1->3)]-beta-D-GlcNAc derivative + GDP + H(+) [RHEA:68044]
  alpha-N-glycoloylneuraminosyl-(2->3)-beta-D-galactosyl-(1->4)-N-acetyl-beta-D-glucosaminyl-(1->3)-beta-D-galactosyl-(1->4)-N-acetyl-beta-D-glucosaminyl-(1->3)-beta-D-galactosyl-(1->4)-beta-D-glucosyl-(1<->1')-ceramide + GDP-beta-L-fucose = alpha-N-glycoloylneuraminosyl-(2->3)-beta-D-galactosyl-(1->4)-N-acetyl-beta-D-glucosaminyl-(1->3)-beta-D-galactosyl-(1->4)-[alpha-L-fucosyl-(1->3)]-N-acetyl-beta-D-glucosaminyl-(1->3)-beta-D-galactosyl-(1->4)-beta-D-glucosyl-(1<->1')-ceramide + GDP + H(+) [RHEA:48388]
  alpha-D-galactosyl-(1->3)-beta-D-galactosyl-(1->4)-N-acetyl-beta-D-glucosaminyl-(1->3)-beta-D-galactosyl-(1->4)-beta-D-glucosyl-(1<->1')-ceramide + GDP-beta-L-fucose = a neolactoside IV(3)-alpha-Gal,III(3)-alpha-Fuc-nLc4Cer + GDP + H(+) [RHEA:48380]
  beta-D-Gal-(1->4)-beta-D-GlcNAc-(1->3)-beta-D-Gal-(1->4)-D-Glc + GDP-beta-L-fucose = beta-D-Gal-(1->4)-[alpha-L-Fuc-(1->3)]-beta-D-GlcNAc-(1->3)-beta-D-Gal-(1->4)-D-Glc + GDP + H(+) [RHEA:77187]
  an alpha-L-Fuc-(1->2)-beta-D-Gal-(1->4)-beta-D-GlcNAc derivative + GDP-beta-L-fucose = an alpha-L-Fuc-(1->2)-beta-D-Gal-(1->4)-[alpha-L-Fuc-(1->3)]-beta-D-GlcNAc derivative + GDP + H(+) [RHEA:77191]
Member: 4-galactosyl-N-acetylglucosaminide 3-alpha-L-fucosyltransferase (EC 2.4.1.152). Genes: fut9 (A0A803KIP2)
  an N-acetyl-alpha-neuraminyl-(2->3)-beta-D-galactosyl-(1->4)-N-acetyl-beta-D-glucosaminyl derivative + GDP-beta-L-fucose = an alpha-Neu5Ac-(2->3)-beta-D-Gal-(1->4)-[alpha-L-Fuc-(1->3)]-beta-D-GlcNAc derivative + GDP + H(+) [RHEA:56076]
  a beta-D-galactosyl-(1->4)-N-acetyl-beta-D-glucosaminyl derivative + GDP-beta-L-fucose = a beta-D-galactosyl-(1->4)-[alpha-L-fucosyl-(1->3)]-N-acetyl-beta-D-glucosaminyl derivative + GDP + H(+) [RHEA:14257]
  a neolactoside nLc4Cer + GDP-beta-L-fucose = a neolactoside III(3)-alpha-Fuc-nLc4Cer + GDP + H(+) [RHEA:48376]
  an alpha-Neu5Ac-(2->3)-beta-D-Gal-(1->4)-beta-D-GlcNAc-(1->3)-beta-D-Gal-(1->4)-beta-D-GlcNAc derivative + GDP-beta-L-fucose = an alpha-Neu5Ac-(2->3)-beta-D-Gal-(1->4)-beta-D-GlcNAc-(1->3)-beta-D-Gal-(1->4)-[alpha-L-Fuc-(1->3)]-beta-D-GlcNAc derivative + GDP + H(+) [RHEA:68044]
  beta-D-Gal-(1->4)-beta-D-GlcNAc-(1->3)-beta-D-Gal-(1->4)-D-Glc + GDP-beta-L-fucose = beta-D-Gal-(1->4)-[alpha-L-Fuc-(1->3)]-beta-D-GlcNAc-(1->3)-beta-D-Gal-(1->4)-D-Glc + GDP + H(+) [RHEA:77187]
  an alpha-L-Fuc-(1->2)-beta-D-Gal-(1->4)-beta-D-GlcNAc derivative + GDP-beta-L-fucose = an alpha-L-Fuc-(1->2)-beta-D-Gal-(1->4)-[alpha-L-Fuc-(1->3)]-beta-D-GlcNAc derivative + GDP + H(+) [RHEA:77191]
  alpha-N-glycoloylneuraminosyl-(2->3)-beta-D-galactosyl-(1->4)-N-acetyl-beta-D-glucosaminyl-(1->3)-beta-D-galactosyl-(1->4)-N-acetyl-beta-D-glucosaminyl-(1->3)-beta-D-galactosyl-(1->4)-beta-D-glucosyl-(1<->1')-ceramide + GDP-beta-L-fucose = alpha-N-glycoloylneuraminosyl-(2->3)-beta-D-galactosyl-(1->4)-N-acetyl-beta-D-glucosaminyl-(1->3)-beta-D-galactosyl-(1->4)-[alpha-L-fucosyl-(1->3)]-N-acetyl-beta-D-glucosaminyl-(1->3)-beta-D-galactosyl-(1->4)-beta-D-glucosyl-(1<->1')-ceramide + GDP + H(+) [RHEA:48388]
  alpha-D-galactosyl-(1->3)-beta-D-galactosyl-(1->4)-N-acetyl-beta-D-glucosaminyl-(1->3)-beta-D-galactosyl-(1->4)-beta-D-glucosyl-(1<->1')-ceramide + GDP-beta-L-fucose = a neolactoside IV(3)-alpha-Gal,III(3)-alpha-Fuc-nLc4Cer + GDP + H(+) [RHEA:48380]
Member: 4-galactosyl-N-acetylglucosaminide 3-alpha-L-fucosyltransferase (EC 2.4.1.152); 3-galactosyl-N-acetylglucosaminide 4-alpha-L-fucosyltransferase (EC 2.4.1.65). Genes: LOC100485897 (F6VLX8)
  an N-acetyl-alpha-neuraminyl-(2->3)-beta-D-galactosyl-(1->4)-N-acetyl-beta-D-glucosaminyl derivative + GDP-beta-L-fucose = an alpha-Neu5Ac-(2->3)-beta-D-Gal-(1->4)-[alpha-L-Fuc-(1->3)]-beta-D-GlcNAc derivative + GDP + H(+) [RHEA:56076]
  a beta-D-galactosyl-(1->4)-N-acetyl-beta-D-glucosaminyl derivative + GDP-beta-L-fucose = a beta-D-galactosyl-(1->4)-[alpha-L-fucosyl-(1->3)]-N-acetyl-beta-D-glucosaminyl derivative + GDP + H(+) [RHEA:14257]
  an alpha-Neu5Ac-(2->3)-beta-D-Gal-(1->4)-beta-D-GlcNAc-(1->3)-beta-D-Gal-(1->4)-[alpha-L-Fuc-(1->3)]-beta-D-GlcNAc derivative + GDP-beta-L-fucose = an alpha-Neu5Ac-(2->3)-beta-D-Gal-(1->4)-[alpha-L-Fuc-(1->3)]-beta-D-GlcNAc-(1->3)-beta-D-Gal-(1->4)-[alpha-L-Fuc-(1->3)]-beta-D-GlcNAc derivative + GDP + H(+) [RHEA:52864]
  beta-D-galactosyl-(1->4)-N-acetyl-D-glucosamine + GDP-beta-L-fucose = beta-D-galactosyl-(1->4)-[alpha-L-fucosyl-(1->3)]-N-acetyl-D-glucosamine + GDP + H(+) [RHEA:62824]
  a beta-D-galactosyl-(1->3)-N-acetyl-beta-D-glucosaminyl derivative + GDP-beta-L-fucose = a beta-D-galactosyl-(1->3)-[alpha-L-fucosyl-(1->4)]-N-acetyl-beta-D-glucosaminyl derivative + GDP + H(+) [RHEA:23628]
  an alpha-Neu5Ac-(2->3)-beta-D-Gal-(1->3)-D-GlcNAc derivative + GDP-beta-L-fucose = an alpha-Neu5Ac-(2->3)-beta-D-Gal-(1->3)-[alpha-L-Fuc-(1->4)]-beta-D-GlcNAc derivative + GDP + H(+) [RHEA:62904]
Member: 4-galactosyl-N-acetylglucosaminide 3-alpha-L-fucosyltransferase (EC 2.4.1.152). Genes: fut9 (Q5F2N6)
  an N-acetyl-alpha-neuraminyl-(2->3)-beta-D-galactosyl-(1->4)-N-acetyl-beta-D-glucosaminyl derivative + GDP-beta-L-fucose = an alpha-Neu5Ac-(2->3)-beta-D-Gal-(1->4)-[alpha-L-Fuc-(1->3)]-beta-D-GlcNAc derivative + GDP + H(+) [RHEA:56076]
  a beta-D-galactosyl-(1->4)-N-acetyl-beta-D-glucosaminyl derivative + GDP-beta-L-fucose = a beta-D-galactosyl-(1->4)-[alpha-L-fucosyl-(1->3)]-N-acetyl-beta-D-glucosaminyl derivative + GDP + H(+) [RHEA:14257]
  an alpha-Neu5Ac-(2->3)-beta-D-Gal-(1->4)-beta-D-GlcNAc-(1->3)-beta-D-Gal-(1->4)-beta-D-GlcNAc derivative + GDP-beta-L-fucose = an alpha-Neu5Ac-(2->3)-beta-D-Gal-(1->4)-beta-D-GlcNAc-(1->3)-beta-D-Gal-(1->4)-[alpha-L-Fuc-(1->3)]-beta-D-GlcNAc derivative + GDP + H(+) [RHEA:68044]
  a neolactoside nLc4Cer + GDP-beta-L-fucose = a neolactoside III(3)-alpha-Fuc-nLc4Cer + GDP + H(+) [RHEA:48376]
  an alpha-L-Fuc-(1->2)-beta-D-Gal-(1->4)-beta-D-GlcNAc derivative + GDP-beta-L-fucose = an alpha-L-Fuc-(1->2)-beta-D-Gal-(1->4)-[alpha-L-Fuc-(1->3)]-beta-D-GlcNAc derivative + GDP + H(+) [RHEA:77191]
  alpha-D-galactosyl-(1->3)-beta-D-galactosyl-(1->4)-N-acetyl-beta-D-glucosaminyl-(1->3)-beta-D-galactosyl-(1->4)-beta-D-glucosyl-(1<->1')-ceramide + GDP-beta-L-fucose = a neolactoside IV(3)-alpha-Gal,III(3)-alpha-Fuc-nLc4Cer + GDP + H(+) [RHEA:48380]
  alpha-N-glycoloylneuraminosyl-(2->3)-beta-D-galactosyl-(1->4)-N-acetyl-beta-D-glucosaminyl-(1->3)-beta-D-galactosyl-(1->4)-N-acetyl-beta-D-glucosaminyl-(1->3)-beta-D-galactosyl-(1->4)-beta-D-glucosyl-(1<->1')-ceramide + GDP-beta-L-fucose = alpha-N-glycoloylneuraminosyl-(2->3)-beta-D-galactosyl-(1->4)-N-acetyl-beta-D-glucosaminyl-(1->3)-beta-D-galactosyl-(1->4)-[alpha-L-fucosyl-(1->3)]-N-acetyl-beta-D-glucosaminyl-(1->3)-beta-D-galactosyl-(1->4)-beta-D-glucosyl-(1<->1')-ceramide + GDP + H(+) [RHEA:48388]
  beta-D-Gal-(1->4)-beta-D-GlcNAc-(1->3)-beta-D-Gal-(1->4)-D-Glc + GDP-beta-L-fucose = beta-D-Gal-(1->4)-[alpha-L-Fuc-(1->3)]-beta-D-GlcNAc-(1->3)-beta-D-Gal-(1->4)-D-Glc + GDP + H(+) [RHEA:77187]
Member: 4-galactosyl-N-acetylglucosaminide 3-alpha-L-fucosyltransferase (EC 2.4.1.152). Genes: fut4 (Q6EV12)
  an N-acetyl-alpha-neuraminyl-(2->3)-beta-D-galactosyl-(1->4)-N-acetyl-beta-D-glucosaminyl derivative + GDP-beta-L-fucose = an alpha-Neu5Ac-(2->3)-beta-D-Gal-(1->4)-[alpha-L-Fuc-(1->3)]-beta-D-GlcNAc derivative + GDP + H(+) [RHEA:56076]
  a beta-D-galactosyl-(1->4)-N-acetyl-beta-D-glucosaminyl derivative + GDP-beta-L-fucose = a beta-D-galactosyl-(1->4)-[alpha-L-fucosyl-(1->3)]-N-acetyl-beta-D-glucosaminyl derivative + GDP + H(+) [RHEA:14257]
  an alpha-Neu5Ac-(2->3)-beta-D-Gal-(1->4)-beta-D-GlcNAc-(1->3)-beta-D-Gal-(1->4)-beta-D-GlcNAc derivative + GDP-beta-L-fucose = an alpha-Neu5Ac-(2->3)-beta-D-Gal-(1->4)-beta-D-GlcNAc-(1->3)-beta-D-Gal-(1->4)-[alpha-L-Fuc-(1->3)]-beta-D-GlcNAc derivative + GDP + H(+) [RHEA:68044]
  an alpha-Neu5Ac-(2->3)-beta-D-Gal-(1->4)-beta-D-GlcNAc6S derivative + GDP-beta-L-fucose = an alpha-Neu5Ac-(2->3)-beta-D-Gal-(1->4)-[alpha-L-Fuc-(1->3)]-beta-D-GlcNAc6S derivative + GDP + H(+) [RHEA:62004]
Member. Genes: uggt2 (F6ZBQ2), uggt1 (A0A6I8S0R8)
  N(4)-(alpha-D-Man-(1->2)-alpha-D-Man-(1->2)-alpha-D-Man-(1->3)-[alpha-D-Man-(1->2)-alpha-D-Man-(1->3)-[alpha-D-Man-(1->2)-alpha-D-Man-(1->6)]-alpha-D-Man-(1->6)]-beta-D-Man-(1->4)-beta-D-GlcNAc-(1->4)-beta-D-GlcNAc)-L-asparaginyl-[protein] (N-glucan mannose isomer 9A1,2,3B1,2,3) + UDP-alpha-D-glucose = N(4)-(alpha-D-Glc-(1->3)-alpha-D-Man-(1->2)-alpha-D-Man-(1->2)-alpha-D-Man-(1->3)-[alpha-D-Man-(1->2)-alpha-D-Man-(1->3)-[alpha-D-Man-(1->2)-alpha-D-Man-(1->6)]-alpha-D-Man-(1->6)]-beta-D-Man-(1->4)-beta-D-GlcNAc-(1->4)-beta-D-GlcNAc)-L-asparaginyl-[protein] + UDP + H(+) [RHEA:61304]
Member: peptide-O-fucosyltransferase (EC 2.4.1.221). Genes: pofut1 (TNeu042o07.1-001, Q28CV4)
  L-seryl-[protein] + GDP-beta-L-fucose = 3-O-(alpha-L-fucosyl)-L-seryl-[protein] + GDP + H(+) [RHEA:63644]
  L-threonyl-[protein] + GDP-beta-L-fucose = 3-O-(alpha-L-fucosyl)-L-threonyl-[protein] + GDP + H(+) [RHEA:70491]
Member: peptide-O-fucosyltransferase (EC 2.4.1.221). Genes: fut11 (B3DL06), pofut1 (Q640S0), pofut3 (A0A8J0S988)
  L-threonyl-[protein] + GDP-beta-L-fucose = 3-O-(alpha-L-fucosyl)-L-threonyl-[protein] + GDP + H(+) [RHEA:70491]
  L-seryl-[protein] + GDP-beta-L-fucose = 3-O-(alpha-L-fucosyl)-L-seryl-[protein] + GDP + H(+) [RHEA:63644]
Member: polyprenal reductase (EC 1.3.1.94); 3-oxo-5alpha-steroid 4-dehydrogenase (NADP(+)) (EC 1.3.1.22). Genes: srd5a3 (A0A8J0SP39)
  a di-trans,poly-cis-dolichal + NADP(+) = a di-trans,poly-cis-polyprenal + NADPH + H(+) [RHEA:80727]
  17beta-hydroxy-5alpha-androstan-3-one + NADP(+) = testosterone + NADPH + H(+) [RHEA:50820]
  androst-4-ene-3,17-dione + NADPH + H(+) = 5alpha-androstan-3,17-dione + NADP(+) [RHEA:50816]
  a 3-oxo-5alpha-steroid + NADP(+) = a 3-oxo-Delta(4)-steroid + NADPH + H(+) [RHEA:54384]
Member: polyprenal reductase (EC 1.3.1.94); 3-oxo-5alpha-steroid 4-dehydrogenase (NADP(+)) (EC 1.3.1.22). Genes: srd5a3 (F6ZYN0)
  a di-trans,poly-cis-dolichal + NADP(+) = a di-trans,poly-cis-polyprenal + NADPH + H(+) [RHEA:80727]
  a 3-oxo-5alpha-steroid + NADP(+) = a 3-oxo-Delta(4)-steroid + NADPH + H(+) [RHEA:54384]
  androst-4-ene-3,17-dione + NADPH + H(+) = 5alpha-androstan-3,17-dione + NADP(+) [RHEA:50816]
  17beta-hydroxy-5alpha-androstan-3-one + NADP(+) = testosterone + NADPH + H(+) [RHEA:50820]
Other members. Genes: alg8 (A4IHH8), tmtc2 (A4IIJ1), dpm2 (A9ULA3), LOC100145573 (B1H384), tmtc4 (B2GUG9), mgat2l (F6QME8), tmtc3 (F7CL48), galnt12 (F7CYR6), galnt4 (Q08CX0), galnt13 (Q0P4W5), galnt13 (TGas006c10.1-001, Q28D20), dad1 (TNeu054p04.1-001, Q28FI0), mgat2 (TEgg132l10.1-001, Q28HY1), ogt (Q5BL53), alg8-prov (Q5FVB1), rpn2 (TGas107h09.1-001, Q5I083), dpm3 (Q5XH83), mgat2 (Q6DIJ6), ext1 (Q6DIQ4), galnt7 (Q6NX21), rpn1 (TNeu084m06.1-001, Q6P1S9), tmtc1 (A0A6I8QHD5), galnt9 (A0A6I8QY28), galnt17 (A0A6I8R4H8), rpn2 (A0A6I8RW67), galnt5 (A0A6I8SE68), alg9 (A0A6I8SNQ0), galnt15 (A0A803J7A7), galnt18 (A0A803K7Z3), stt3a (A0A8J0PCM2), fut1 (A0A8J0PCS3), fut4 (A0A8J0PCT2), fut3 (A0A8J0PCU3), pofut1 (A0A8J0PD97), b4galt3l1 (A0A8J0PDW2), mgat1 (A0A8J0PFN4), dpm1 (A0A8J0PFS2), alg6 (A0A8J0PG32), fut9 (A0A8J0PG80), b4galt6 (A0A8J0PHC4), b4galt5 (A0A8J0PHN6), dad1 (A0A8J0PIP3), b4galt1.2 (A0A8J0PIP8), dolpp1 (A0A8J0PIT4), b3gat2 (A0A8J0PJJ8), alg2 (A0A8J0PJW0), b3gat1l (A0A8J0PJZ0), b3gat3 (A0A8J0PK00), galnt16 (A0A8J0PKJ7), galnt10 (A0A8J0PLL0), galnt14 (A0A8J0PLS7), b3gat1 (A0A8J0Q5Y5), b4galt7 (A0A8J0QB87), b4galt1.1 (A0A8J0QBC8), mgat5 (A0A8J0QC58), magt1 (A0A8J0QHM8), rpn1 (A0A8J0QJF3), tusc3 (A0A8J0QPZ6), b4galt1l (A0A8J0SWJ1), galnt1 (A0A8J1JN08), pomt1 (A0ACM8Q4L3), A0ACM8QAC2, LOC100127746 (A0ACM8QEJ5), LOC100158594 (A0ACM8QFN9)
